MapMan bin: Lipid metabolism > glycerolipid metabolism > glycerolipid degradation > triacylglycerol lipase activities > diacyl-/triacylglycerol lipase activities
Species: Arabidopsis thaliana
Database: MapMan bin assignment (MapMan store resource 532)
Identifier: 5.2.10.1.2
Parent bin: Lipid metabolism > glycerolipid metabolism > glycerolipid degradation > triacylglycerol lipase activities
Child terms with annotated genes: Lipid metabolism > glycerolipid metabolism > glycerolipid degradation > triacylglycerol lipase activities > diacyl-/triacylglycerol lipase activities > lipase (Patatin/SDP) (2); Lipid metabolism > glycerolipid metabolism > glycerolipid degradation > triacylglycerol lipase activities > diacyl-/triacylglycerol lipase activities > lipase (LIP) (2); Lipid metabolism > glycerolipid metabolism > glycerolipid degradation > triacylglycerol lipase activities > diacyl-/triacylglycerol lipase activities > lipase (OBL) (5); Lipid metabolism > glycerolipid metabolism > glycerolipid degradation > triacylglycerol lipase activities > diacyl-/triacylglycerol lipase activities > lipase (ATGL) (1)

Lipid metabolism > glycerolipid metabolism > glycerolipid degradation > triacylglycerol lipase activities > diacyl-/triacylglycerol lipase activities > lipase (Patatin/SDP) (2):
SDP1 SDP1-LIKE

Lipid metabolism > glycerolipid metabolism > glycerolipid degradation > triacylglycerol lipase activities > diacyl-/triacylglycerol lipase activities > lipase (LIP) (2):
LIP1 MPL1

Lipid metabolism > glycerolipid metabolism > glycerolipid degradation > triacylglycerol lipase activities > diacyl-/triacylglycerol lipase activities > lipase (OBL) (5):
- AT5G67050 (alpha/beta-Hydrolases superfamily protein)
- AT5G42930 (alpha/beta-Hydrolases superfamily protein)
- AT3G14360 (alpha/beta-Hydrolases superfamily protein)
- TLL1 (triacylglycerol lipase-like 1)
- AT1G56630 (alpha/beta-Hydrolases superfamily protein)

Lipid metabolism > glycerolipid metabolism > glycerolipid degradation > triacylglycerol lipase activities > diacyl-/triacylglycerol lipase activities > lipase (ATGL) (1):
- AT1G33270 (Acyl transferase/acyl hydrolase/lysophospholipase superfamily protein)
